Chromatin organisation > chromatin structure > DNA bridging
Chara braunii, MapMan bin assignment (PLAZA 5.0)

Identifier: 12.1.2
Parent bin: Chromatin organisation > chromatin structure
Child terms with annotated genes: Chromatin organisation > chromatin structure > DNA bridging > linker histone (H1) (3)

Chromatin organisation > chromatin structure > DNA bridging > linker histone (H1) (3):
CBR_g21997, CBR_g30681, CBR_g30682
